Zfp423
Organism: Rattus norvegicus (translated from human by orthology)
Evidence: text mining, prediction, high-throughput screens or automatic expansion of pathway diagrams; not curated as such by hand
Identifier: A0A8I5ZY81

Text-mined or predicted regulation:
- Ezh2 induces transcription of Zfp423 [ExTRI; PMID 23884886]
- Zfp521 represses transcription of Zfp423 [ExTRI; PMID 24891617]
- Transcription factors without a cited paper, each regulates transcription of Zfp423: A0A8I5ZMQ8 [HOCOMOCO, JASPAR, PAZAR, ReMap, DoRothEA confidence B]; A0A8I6ADX8 [ARACNe-GTEx, HOCOMOCO, JASPAR, ReMap, DoRothEA confidence B]; A6IHU9, Fos, Foxa1, Foxp1, Gata2, Gata3, Hnf4a, Spi1, Tal1, Zfp263 [PAZAR, DoRothEA confidence D]; A6ILF7, B0BMU5, Foxp2, Myod1, Nme2, Runx2, Twist1 [ReMap, DoRothEA confidence D]; Egr1, Ets1, Prdm14 [PAZAR, ReMap, DoRothEA confidence B]; Tfap2c [HOCOMOCO, PAZAR, DoRothEA confidence C]